Tetrahydrofolate biosynthesis in Bartonella schoenbuchensis m07a

Class: Cofactor biosynthesis. Proteins placed by automatic annotation (unreviewed entries).

Sub-pathway: 7,8-dihydrofolate from 2-amino-4-hydroxy-6-hydroxymethyl-7,8-dihydropteridine diphosphate and 4-aminobenzoate
Step 2 of 2: tetrahydrofolate synthase (EC 6.3.2.17). Genes: folC (m07a_00300, N6UQY8)
  (6S)-5,6,7,8-tetrahydrofolyl-(gamma-L-Glu)(n) + L-glutamate + ATP = (6S)-5,6,7,8-tetrahydrofolyl-(gamma-L-Glu)(n+1) + ADP + phosphate + H(+) [RHEA:10580]

Sub-pathway: 5,6,7,8-tetrahydrofolate from 7,8-dihydrofolate
Step 1 of 1: dihydrofolate reductase (EC 1.5.1.3). Genes: folA (m07a_08520, N6VC20)
  (6S)-5,6,7,8-tetrahydrofolate + NADP(+) = 7,8-dihydrofolate + NADPH + H(+) [RHEA:15009]
